# Nitrogen metabolism - Polymorphobacter sp. PAMC 29334
KEGG pathway poq00910
Organism: Polymorphobacter sp. PAMC 29334 (Prokaryotes > Bacteria > Alphaproteobacteria > Polymorphobacter)
Projected from a reference pathway through KEGG orthologs, so not all of it need apply to this organism.
Class: Metabolism > Energy metabolism

The biological process of the nitrogen cycle is a complex interplay among different microorganisms catalyzing different reactions, where nitrogen is found in various oxidation states ranging from +5 in nitrate to -3 in ammonia. The core nitrogen cycle involves four reduction pathways and two oxidation pathways. Nitrogen fixation is the process of reducing atmospheric molecular nitrogen to ammonia, a biologically useful reduced form incorporated into amino acids and other vital compounds. The ability of fixing atmospheric nitrogen by the nitrogenase enzyme complex is present in restricted prokaryotes (diazotrophs). The other reduction pathways are assimilatory nitrate reduction and dissimilatory nitrate reduction both for conversion to ammonia, and denitrification. Denitrification is a respiration in which nitrate or nitrite is reduced as a terminal electron acceptor under low oxygen or anoxic conditions, producing gaseous nitrogen compounds (N2, NO and N2O) to the atmosphere. The two oxidation pathways are nitrification and anaerobic ammonium oxidation (anammox). Nitrification is the oxidation of ammonia (NH3) with oxygen into nitrite followed by the oxidation of nitrite into nitrate. The first step is performed by ammonia-oxidizing microorganisms (e.g., Nitrosomonas and Nitrosococcus) and the second step by nitrite-oxidizing microorganisms (e.g., Nitrobacter). Anammox is a biochemical process of oxidizing ammonium (NH4+) into dinitrogen gas (N2) using nitrite as an electron acceptor. It occurs in the anammoxosome, a membrane bound compartment inside the cytoplasm, of anammox bacteria (e.g., Planctomycetes).

## Reactions
  Ammonia => L-Glutamine. ATP + L-Glutamate + Ammonia <=> ADP + Orthophosphate + L-Glutamine (R00253, EC 6.3.1.2). Catalysed by glutamine synthetase: glnA (KZX46_11600), KZX46_17935.
  L-Glutamate <=> Ammonia. L-Glutamate + NAD+ + H2O <=> 2-Oxoglutarate + Ammonia + NADH + H+ (R00243, EC 1.4.1.2). Catalysed by glutamate dehydrogenase: KZX46_20810.
  L-Glutamate <=> Ammonia. L-Glutamate + NADP+ + H2O <=> 2-Oxoglutarate + Ammonia + NADPH + H+ (R00248, EC 1.4.1.13). Catalysed by glutamate synthase (NADPH) large chain: gltB (KZX46_12345); glutamate synthase (NADPH) small chain: KZX46_12325.
  L-Glutamine => L-Glutamate. 2 L-Glutamate + NADP+ <=> L-Glutamine + 2-Oxoglutarate + NADPH + H+ (R00114, EC 1.4.1.13). Catalysed by glutamate synthase (NADPH) large chain: gltB; glutamate synthase (NADPH) small chain: KZX46_12325.
  CO2 => HCO3-. HCO3- + H+ <=> CO2 + H2O (R10092, EC 4.2.1.1). Catalysed by carbonic anhydrase: KZX46_15780.
  2-Nitropropane => Nitrite. Ethylnitronate + Oxygen + Reduced FMN <=> Acetaldehyde + Nitrite + FMN + H2O (R00025, EC 1.13.12.16). Catalysed by nitronate monooxygenase: KZX46_11190, KZX46_17430.
  Nitrile => Ammonia. Nitrile + 2 H2O <=> Carboxylate + Ammonia (R00540, EC 3.5.5.1). Catalysed by nitrilase: KZX46_06645, KZX46_12970.

## Compounds on the reference map, across all species
Oxygen; CO2; Ammonia; L-Glutamate; Formate; L-Glutamine; Nitrite; Carbamoyl phosphate; Hydroxylamine; Nitrate; HCO3-; Formamide; Nitric oxide; Nitrogen; Nitrile; Nitrous oxide; Cyanate; Carbamate; Hydrazine; Nitroalkane

## Related pathways
  Arginine biosynthesis; Alanine, aspartate and glutamate metabolism; Cyanoamino acid metabolism; Glyoxylate and dicarboxylate metabolism; Methane metabolism; Other carbon fixation pathways
